Methylglyoxal Metabolism in Nocardiopsis listeri NBRC 13360
Subsystem of EMBL GEMs Nocardiopsis listeri NBRC 13360, a genome-scale metabolic model of Nocardiopsis listeri NBRC 13360. It holds 5 reactions and 8 genes.
The model file names no subsystems; reactions are grouped by the subsystem or pathway that their identifiers have in BiGG, VMH, KEGG or MetaCyc, so a group may be only a fragment of its pathway.

1. Hydroxyacylglutathione hydrolase (GLYOX), EC 3.1.2.6
   H2O + (R)-S-Lactoylglutathione -> Reduced glutathione + H+ + D-Lactate  (cytosol)
   Genes: WP_067599105.1 or WP_067606376.1

2. Methylglyoxal synthase (MGSA), EC 4.2.3.3
   Dihydroxyacetone phosphate -> Methylglyoxal + Phosphate  (cytosol)
   Genes: WP_067606202.1 (can also be spontaneous)

3. Aldose reductase (methylglyoxal) (ALR2), EC 1.1.1.-
   H+ + Methylglyoxal + NADPH -> Acetol + NADP+  (cytosol)
   Genes: WP_067603338.1 or WP_067604607.1 or WP_067606100.1 or WP_067608588.1

4. D-Lactaldehyde:NAD+ 1-oxidoreductase (LALDO2x), EC 1.1.1.79
   H+ + Methylglyoxal + NADH -> D-Lactaldehyde + NAD+  (cytosol)
   Genes: WP_067605630.1

5. Lacaldehyde reductase (R-propane-1,2-diol forming) (LCARR), EC 1.1.1.77
   H+ + D-Lactaldehyde + NADH <-> (R)-Propane-1,2-diol + NAD+  (cytosol)

Genes: WP_067603338.1, WP_067604607.1, WP_067606100.1, WP_067608588.1, WP_067599105.1, WP_067606376.1, WP_067605630.1, WP_067606202.1